RNA processing > organelle machinery > RNA modification > C-to-U RNA editing > PPR-type RNA editing factor activities > RNA editing factor (OTP71)
Solanum tuberosum, MapMan bin assignment (PLAZA 5.0)

Identifier: 16.11.3.3.4.27
Parent bin: RNA processing > organelle machinery > RNA modification > C-to-U RNA editing > PPR-type RNA editing factor activities

Genes assigned to this bin (1):
- LOC102604937 (putative pentatricopeptide repeat-containing protein At1g64310)
